Nitrate reduction (assimilation) in Mycobacterium kyorinense

Class: Nitrogen metabolism. Proteins placed by automatic annotation (unreviewed entries).

Member: assimilatory sulfite reductase (ferredoxin) (EC 1.8.7.1). Genes: AWC14_15025 (A0A1X1XF57)
  hydrogen sulfide + 6 oxidized [2Fe-2S]-[ferredoxin] + 3 H2O = sulfite + 6 reduced [2Fe-2S]-[ferredoxin] + 7 H(+) [RHEA:23132]
